# Protein export - Anaerobacillus isosaccharinicus
KEGG pathway aia03060
Organism: Anaerobacillus isosaccharinicus (Prokaryotes > Bacteria > Bacilli > Anaerobacillus)
Derived from the reference map by orthology, which does not show that the pathway is active here.
Class: Genetic Information Processing > Folding, sorting and degradation

The protein export is the active transport of proteins from the cytoplasm to the exterior of the cell, or to the periplasmic compartment in Gram-negative bacteria. The sec dependent pathway is the general protein export system that transports newly synthesized proteins into or across the cell membrane. The translocation channel is formed from a conserved trimeric membrane protein complex, called the Sec61/SecY complex. The twin-arginine translocation (Tat) pathway is another protein transport system that transports folded proteins in bacteria, archaea, and chloroplasts. Many Tat systems comprise three functionally different membrane proteins, TatA, TatB, and TatC, but TatA and TatE seem to have overlapping functions, with TatA having by far the more important role.

Genes
secY (AWH56_008105): preprotein translocase subunit SecY [K03076]
secE (AWH56_007925): preprotein translocase subunit SecE [K03073]
secG (AWH56_004625): preprotein translocase subunit SecG [K03075]
secD (AWH56_001045): protein translocase subunit SecD [K03072]
secF (AWH56_001040): protein translocase subunit SecF [K03074]
yajC (AWH56_001085): preprotein translocase subunit YajC [K03210]
spoIIIJ (AWH56_007115): YidC family membrane integrase SpoIIIJ [K03217]
yidC (AWH56_015055): membrane protein insertase YidC [K03217]
secA (AWH56_004890): preprotein translocase subunit SecA [K03070; EC 7.4.2.8]
secA2 (AWH56_005485): accessory Sec system translocase SecA2 [K03070; EC 7.4.2.8]
ffh (AWH56_017160): signal recognition particle protein [K03106; EC 3.6.5.4]
ffs (AWH56_007395): signal recognition particle sRNA large type [K01983]
ffs (AWH56_021110): signal recognition particle sRNA large type [K01983]
ftsY (AWH56_017150): signal recognition particle-docking protein FtsY [K03110]
arsA (AWH56_015120): arsenical pump-driving ATPase [K01551; EC 7.3.2.7, 7.3.-.-]
tatA (AWH56_012990): twin-arginine translocase TatA/TatE family subunit [K03116]
AWH56_013400: twin-arginine translocase TatA/TatE family subunit [K03116]
AWH56_024445: twin-arginine translocase TatA/TatE family subunit [K03116]
tatC (AWH56_024440): twin-arginine translocase subunit TatC [K03118]
lepB (AWH56_002970): signal peptidase I [K03100; EC 3.4.21.89]
lepB (AWH56_017195): signal peptidase I [K03100; EC 3.4.21.89]
lepB (AWH56_023230): signal peptidase I [K03100; EC 3.4.21.89]
lspA (AWH56_016905): signal peptidase II [K03101; EC 3.4.23.36]
